Galactose metabolism in Chitinophaga jiangningensis

Class: Carbohydrate metabolism. Proteins placed by automatic annotation (unreviewed entries).

Member: UDP-glucose 4-epimerase (EC 5.1.3.2). Genes: SAMN05444266_101850 (A0A1M6X1I9)
  UDP-alpha-D-glucose = UDP-alpha-D-galactose [RHEA:22168]
